Thiamine diphosphate biosynthesis in Opitutus terrae PB90-1

Class: Cofactor biosynthesis. Proteins placed by automatic annotation (unreviewed entries).

Sub-pathway: thiamine diphosphate from thiamine phosphate
Step 1 of 1: thiamine-phosphate kinase (EC 2.7.4.16). Genes: thiL (Oter_2509, B1ZT02)
  thiamine phosphate + ATP = thiamine diphosphate + ADP [RHEA:15913]
